Organism: Petunia axillaris
Source: MapMan bin assignment (PLAZA 5.0)

Genes assigned to this bin (1):
- Peaxi162Scf00756g00434

MapMan bin: Protein homeostasis > autophagy > nucleation complexes > complex-I component ATG14
Identifier: 19.3.2.5
Parent bin: Protein homeostasis > autophagy > nucleation complexes
